Organism: Glycine max
Source: MapMan bin assignment (MapMan store resource 533)

Hibernation-promoting factor (2):
- LOC100784915 (30S ribosomal protein 1, chloroplastic-like)
- LOC100803327 (ribosome-binding factor PSRP1, chloroplastic)

Factor (2):
- glyma.02g149400
- LOC100802895 (protein PALE CRESS, chloroplastic)

Factor (2):
- LOC100500408 (uncharacterized LOC100500408)
- LOC100305469 (uncharacterized LOC100305469)

Factor (2):
LOC100796145 LOC100801862

Factor (2):
LOC100808311 LOC100814232

GTPase (2):
glyma.03g153900, LOC100784201

MapMan bin: Protein biosynthesis > organelle machinery > plastidial ribosome biogenesis > plastidial ribosome-associated proteins
Identifier: 17.6.2.4
Parent bin: Protein biosynthesis > organelle machinery > plastidial ribosome biogenesis
Child terms with annotated genes: Protein biosynthesis > organelle machinery > plastidial ribosome biogenesis > plastidial ribosome-associated proteins > hibernation-promoting factor (PSRP1) (2); Protein biosynthesis > organelle machinery > plastidial ribosome biogenesis > plastidial ribosome-associated proteins > ribosome biogenesis factor (PAC) (2); Protein biosynthesis > organelle machinery > plastidial ribosome biogenesis > plastidial ribosome-associated proteins > ribosome biogenesis factor (CRASS) (2); Protein biosynthesis > organelle machinery > plastidial ribosome biogenesis > plastidial ribosome-associated proteins > ribosome biogenesis factor (RsgA) (2); Protein biosynthesis > organelle machinery > plastidial ribosome biogenesis > plastidial ribosome-associated proteins > ribosome biogenesis factor (CGL20) (2); Protein biosynthesis > organelle machinery > plastidial ribosome biogenesis > plastidial ribosome-associated proteins > ribosome biogenesis GTPase (RgbA) (2)
